Phosphatidylethanolamine biosynthesis in Marininema mesophilum

Class: Phospholipid metabolism. Proteins placed by automatic annotation (unreviewed entries).

Sub-pathway: phosphatidylethanolamine from CDP-diacylglycerol
Step 2 of 2: phosphatidylserine decarboxylase (EC 4.1.1.65). Genes: psd (SAMN05444487_105106, A0A1H2VH46)
  a 1,2-diacyl-sn-glycero-3-phospho-L-serine + H(+) = a 1,2-diacyl-sn-glycero-3-phosphoethanolamine + CO2 [RHEA:20828]
